A KEGG organism pathway
Organism: Pseudochaenichthys georgianus (South Georgia icefish) (Eukaryotes > Animals > Fishes > other Teleostei)
The steps and any description are KEGG's general ones. This genome's genes are matched to them by orthology.

## Reaction sequence 1
1) beta-D-Glucose 6-phosphate => D-Glucono-1,5-lactone 6-phosphate. beta-D-Glucose 6-phosphate + NADP+ <=> D-Glucono-1,5-lactone 6-phosphate + NADPH + H+ (R02736, EC 1.1.1.363, 1.1.1.49). Catalysed by glucose-6-phosphate 1-dehydrogenase: g6pd (117449401), 117449893; hexose-6-phosphate dehydrogenase: h6pd (117446277). Alternatively: beta-D-Glucose 6-phosphate + NAD+ <=> D-Glucono-1,5-lactone 6-phosphate + NADH + H+ (R10907, EC 1.1.1.363). Catalysed by glucose-6-phosphate 1-dehydrogenase: g6pd, 117449893.
2) D-Glucono-1,5-lactone 6-phosphate => 6-Phospho-D-gluconate. D-Glucono-1,5-lactone 6-phosphate + H2O <=> 6-Phospho-D-gluconate (R02035, EC 3.1.1.31). Catalysed by 6-phosphogluconolactonase: pgls (117450690); hexose-6-phosphate dehydrogenase: h6pd.
3) 6-Phospho-D-gluconate => D-Ribulose 5-phosphate. 6-Phospho-D-gluconate + NADP+ <=> D-Ribulose 5-phosphate + CO2 + NADPH + H+ (R01528, EC 1.1.1.44). Catalysed by 6-phosphogluconate dehydrogenase: pgd (117449164). Alternatively: 6-Phospho-D-gluconate + NAD+ <=> D-Ribulose 5-phosphate + CO2 + NADH + H+ (R10221, EC 1.1.1.343). Catalysed by 6-phosphogluconate dehydrogenase: pgd.
4) D-Ribulose 5-phosphate <=> D-Xylulose 5-phosphate (R01529, EC 5.1.3.1). Catalysed by ribulose-phosphate 3-epimerase: rpe (117466659).
5) From the product of step 3: D-Ribulose 5-phosphate <=> D-Ribose 5-phosphate. D-Ribose 5-phosphate <=> D-Ribulose 5-phosphate (R01056, EC 5.3.1.6). Catalysed by ribose 5-phosphate isomerase A: rpia (117467795).
6) D-Ribose 5-phosphate + D-Xylulose 5-phosphate <=> Sedoheptulose 7-phosphate + D-Glyceraldehyde 3-phosphate. Sedoheptulose 7-phosphate + D-Glyceraldehyde 3-phosphate <=> D-Ribose 5-phosphate + D-Xylulose 5-phosphate (R01641, EC 2.2.1.1). Catalysed by transketolase: 117449804.
7) Sedoheptulose 7-phosphate + D-Glyceraldehyde 3-phosphate <=> D-Erythrose 4-phosphate + D-Fructose 6-phosphate (R08575, EC 2.2.1.2). Catalysed by transaldolase: taldo1 (117466260).
8) D-Erythrose 4-phosphate + D-Xylulose 5-phosphate <=> D-Fructose 6-phosphate + D-Glyceraldehyde 3-phosphate. D-Fructose 6-phosphate + D-Glyceraldehyde 3-phosphate <=> D-Erythrose 4-phosphate + D-Xylulose 5-phosphate (R01067, EC 2.2.1.1). Catalysed by transketolase: 117449804.
9) D-Fructose 6-phosphate <=> alpha-D-Glucose 6-phosphate. alpha-D-Glucose 6-phosphate <=> D-Fructose 6-phosphate (R13199, EC 5.3.1.9). Catalysed by glucose-6-phosphate isomerase: gpib (117444213), 117444904, 117444905.
10) alpha-D-Glucose 6-phosphate <=> beta-D-Glucose 6-phosphate (R02739, EC 5.3.1.9). Catalysed by glucose-6-phosphate isomerase: gpib, 117444904, 117444905.

## Further reactions
  D-Fructose 6-phosphate => D-Fructose 1,6-bisphosphate. ATP + D-Fructose 6-phosphate <=> ADP + D-Fructose 1,6-bisphosphate (R00756, EC 2.7.1.11). Catalysed by 6-phosphofructokinase 1: 117449713, 117461755, pfkpa (117465612), pfkla (117467015).
  D-Fructose 1,6-bisphosphate <=> D-Glyceraldehyde 3-phosphate. D-Fructose 1,6-bisphosphate <=> Glycerone phosphate + D-Glyceraldehyde 3-phosphate (R01068, EC 4.1.2.13). Catalysed by fructose-bisphosphate aldolase, class I: aldob (117454282), aldoca (117457410), aldocb (117458424), aldoab (117464364).
  D-Ribose 5-phosphate <=> 5-Phospho-alpha-D-ribose 1-diphosphate. ATP + D-Ribose 5-phosphate <=> AMP + 5-Phospho-alpha-D-ribose 1-diphosphate (R01049, EC 2.7.6.1). Catalysed by ribose-phosphate pyrophosphokinase: prps1b (117454126), 117459184.
  D-Fructose 1,6-bisphosphate => D-Fructose 6-phosphate. D-Fructose 1,6-bisphosphate + H2O <=> D-Fructose 6-phosphate + Orthophosphate (R00762, EC 3.1.3.11). Catalysed by fructose-1,6-bisphosphatase I: fbp2 (117453081), 117453126, fbp1b (117455769).
  alpha-D-Glucose 6-phosphate <=> beta-D-Fructose 6-phosphate (R02740, EC 5.3.1.9). Catalysed by glucose-6-phosphate isomerase: gpib, 117444904, 117444905.
  D-Gluconic acid => 6-Phospho-D-gluconate. ATP + D-Gluconic acid <=> ADP + 6-Phospho-D-gluconate (R01737, EC 2.7.1.12). Catalysed by gluconokinase: 117452204.
  D-Glycerate => 2-Phospho-D-glycerate. D-Glycerate + ATP <=> 2-Phospho-D-glycerate + ADP (R08572, EC 2.7.1.165). Catalysed by glycerate 2-kinase: glyctk (117446318).
  D-Ribose <=> D-Ribose 5-phosphate. ATP + D-Ribose <=> ADP + D-Ribose 5-phosphate (R01051, EC 2.7.1.15). Catalysed by ribokinase: rbks (117467611).
  alpha-D-Ribose 1-phosphate <=> D-Ribose 5-phosphate (R01057, EC 5.4.2.2, 5.4.2.7). Catalysed by phosphoglucomutase: pgm1 (117445441), 117461780; phosphoglucomutase / phosphopentomutase: pgm2 (117445316).
  Sedoheptulose => Sedoheptulose 7-phosphate. ATP + Sedoheptulose <=> ADP + Sedoheptulose 7-phosphate (R01844, EC 2.7.1.14). Catalysed by sedoheptulokinase: shpk (117458555).
  2-Deoxy-D-ribose 1-phosphate <=> 2-Deoxy-D-ribose 5-phosphate (R02749, EC 5.4.2.7). Catalysed by phosphoglucomutase / phosphopentomutase: pgm2.
  2-Deoxy-D-ribose 5-phosphate <=> D-Glyceraldehyde 3-phosphate. 2-Deoxy-D-ribose 5-phosphate <=> D-Glyceraldehyde 3-phosphate + Acetaldehyde (R01066, EC 4.1.2.4). Catalysed by deoxyribose-phosphate aldolase: dera (117468285).
  Deoxyribose <=> 2-Deoxy-D-ribose 5-phosphate. 2-Deoxy-D-ribose 5-phosphate + ADP <=> Deoxyribose + ATP (R02750, EC 2.7.1.15). Catalysed by ribokinase: rbks.

This pathway is Pentose phosphate pathway - Pseudochaenichthys georgianus (South Georgia icefish).
KEGG pathway pgeo00030
Class: Metabolism > Carbohydrate metabolism

## Modules complete in this genome
  Pentose phosphate pathway (Pentose phosphate cycle) (M00004)
  PRPP biosynthesis, ribose-5P => PRPP (M00005)
  Pentose phosphate pathway, oxidative phase, glucose-6P => ribulose-5P (M00006)
  Pentose phosphate pathway, non-oxidative phase, fructose-6P => ribose-5P (M00007)
